# Melanogenesis - Pantherophis guttatus (corn snake)
KEGG pathway pgut04916
Organism: Pantherophis guttatus (corn snake) (Eukaryotes > Animals > Reptiles > Squamata)
Derived from the reference map by orthology, which does not show that the pathway is active here.
Class: Organismal Systems > Endocrine system

Cutaneous melanin pigment plays a critical role in camouflage, mimicry, social communication, and protection against harmful effects of solar radiation. Melanogenesis is under complex regulatory control by multiple agents. The most important positive regulator of melanogenesis is the MC1 receptor with its ligands melanocortic peptides. MC1R activates the cyclic AMP (cAMP) response-element binding protein (CREB). Increased expression of MITF and its activation by phosphorylation (P) stimulate the transcription of tyrosinase (TYR), tyrosinase-related protein 1 (TYRP1), and dopachrome tautomerase (DCT), which produce melanin. Melanin synthesis takes place within specialized intracellular organelles named melanosomes. Melanin-containing melanosomes then move from the perinuclear region to the dendrite tips and are transferred to keratinocytes by a still not well-characterized mechanism.

Interactions and regulation (reference wiring, genes placed by orthology)
Key: -> activation, -| inhibition, => induced expression, =| repressed expression, --- binding, -+- dissociation, ..> indirect effect, -/- lost interaction, ... state change.
WNT2B group (WNT2B, WNT3, WNT3A, WNT4, WNT5B, WNT5A, WNT6, WNT7A, WNT7B, WNT8A, WNT8B, WNT9A, WNT9B, WNT10B, WNT10A, WNT11, WNT16, WNT1) -> FZD2 group (FZD2, FZD3, FZD4, FZD8, FZD5, FZD6, FZD1, FZD7, FZD10, FZD9) (phosphorylation)
FZD2 group -> GNAO1/117661417 [GNAQ] (phosphorylation)
GNAO1/117661417 [GNAQ] -> DVL2/DVL3 (phosphorylation)
DVL2/DVL3 -| GSK3B
GSK3B -| CTNNB1 (phosphorylation)
CTNNB1 -> TCF7 group (TCF7, TCF7L1, TCF7L2, LEF1)
TCF7 group => MITF
PRKACA/PRKACB -> the complex of EP300/CREBBP + CREB1 group (CREB1, CREB3L2, CREB3L3, CREB3L4, CREB3L1, CREB3) (phosphorylation)
the complex of EP300/CREBBP + CREB1 group => MITF
KITLG -> KIT
KIT -> HRAS group (HRAS, KRAS, NRAS, 117669116 [KRAS])
HRAS group -> RAF1
RAF1 -> MAP2K1/MAP2K2 (phosphorylation)
MAP2K1/MAP2K2 -> MAPK3/MAPK1 (phosphorylation)
MAPK3/MAPK1 -> MITF (phosphorylation)
MITF => TYR; TYRP1; DCT
EDN1 -> EDNRB/117669525 [EDNRB]
EDNRB/117669525 [EDNRB] -> GNAO1 group (GNAO1, GNAI3, GNAI2, 117657564 [GNAI])
GNAO1 group -> PLCB2 group (PLCB2, PLCB3, PLCB1, PLCB4, 132709243 [PLCB])
PLCB2 group is linked to CALM1 group (CALM1, CALM2, CALML6, CALML4, CALM3, 117670285 [CALM], 117672463 [CALM]) via Calcium cation
PLCB2 group is linked to PRKCA/PRKCB/PRKCG via Diacylglycerol
CALM1 group -> CAMK2A group (CAMK2A, CAMK2G, CAMK2B, CAMK2D)
PRKCA/PRKCB/PRKCG ..> PRKACA/PRKACB
PRKCB -> TYR (phosphorylation)

Genes
WNT2B (117663819): wingless-type MMTV integration site family, member 2 [K00182]
WNT3 (117664735): wingless-type MMTV integration site family, member 3 [K00312]
WNT3A (117680085): wingless-type MMTV integration site family, member 3 [K00312]
WNT4 (117659746): wingless-type MMTV integration site family, member 4 [K00408]
WNT5B (117655630): wingless-type MMTV integration site family, member 5 [K00444]
WNT5A (117677012): wingless-type MMTV integration site family, member 5 [K00444]
WNT6 (117675267): wingless-type MMTV integration site family, member 6 [K00445]
TYR (117660003): LOW QUALITY PROTEIN: tyrosinase [K00505; EC 1.14.18.1]
TYRP1 (117661508): 5,6-dihydroxyindole-2-carboxylic acid oxidase [K00506; EC 1.14.18.-]
WNT7A (117677480): wingless-type MMTV integration site family, member 7 [K00572]
WNT7B (117678876): wingless-type MMTV integration site family, member 7 [K00572]
WNT8A (117655655): wingless-type MMTV integration site family, member 8 [K00714]
WNT8B (117676318): wingless-type MMTV integration site family, member 8 [K00714]
WNT9A (117657458): wingless-type MMTV integration site family, member 9 [K01064]
WNT9B (117664734): wingless-type MMTV integration site family, member 9 [K01064]
WNT10B (117662745): wingless-type MMTV integration site family, member 10 [K01357]
WNT10A (117675266): wingless-type MMTV integration site family, member 10 [K01357]
WNT11 (117679845): wingless-type MMTV integration site family, member 11 [K01384]
WNT16 (117673609): wingless-type MMTV integration site family, member 16 [K01558]
DCT (117665497): L-dopachrome tautomerase isoform X1 [K01827; EC 5.3.3.12]
CTNNB1 (117656113): catenin beta 1 [K02105]
CTNNB1 (132708869): catenin beta 1 [K02105]
CALM1 (117665909): calmodulin-1 isoform X1 [K02183]
117670285: calmodulin-1 [K02183]
CALM2 (117671613): calmodulin-2 [K02183]
117672463: calmodulin-1-like [K02183]
CALML6 (117675835): calmodulin-like protein 6 [K02183]
CALML4 (117676189): calmodulin-like protein 4 [K02183]
CALM3 (117677786): calmodulin-3 [K02183]
FZD2 (117664768): frizzled 2 [K02235]
FZD3 (117667688): frizzled 3 [K02329]
DVL2 (117657138): segment polarity protein dishevelled [K02353]
DVL3 (117660249): segment polarity protein dishevelled [K02353]
FZD4 (117659420): frizzled 4 [K02354]
FZD8 (117655293): frizzled 5/8 [K02375]
FZD5 (117674006): frizzled 5/8 [K02375]
FZD6 (117668329): frizzled 6 [K02376]
FZD1 (117654904): frizzled 1/7 [K02432]
FZD7 (117673544): frizzled 1/7 [K02432]
TCF7 (117656083): transcription factor 7 isoform X1 [K02620]
PRKCA (117662922): protein kinase C alpha type [K02677; EC 2.7.11.13]
HRAS (117665176): GTPase HRas [K02833]
FZD10 (117659272): frizzled 9/10 [K02842]
FZD9 (117667586): frizzled 9/10 [K02842]
GSK3B (117661883): glycogen synthase kinase-3 beta isoform X1 [K03083; EC 2.7.11.26]
WNT1 (117662747): wingless-type MMTV integration site family, member 1 [K03209]
EDNRB (117665748): endothelin receptor type B [K04198]
117669525: endothelin receptor type B [K04198]
PRKACA (117659081): cAMP-dependent protein kinase catalytic subunit alpha [K04345; EC 2.7.11.11]
PRKACB (117677128): cAMP-dependent protein kinase catalytic subunit beta isoform X1 [K04345; EC 2.7.11.11]
RAF1 (117677681): RAF proto-oncogene serine/threonine-protein kinase isoform X1 [K04366; EC 2.7.11.1]
MAP2K1 (117676177): dual specificity mitogen-activated protein kinase kinase 1 [K04368; EC 2.7.12.2]
MAP2K2 (117656242): dual specificity mitogen-activated protein kinase kinase 2 [K04369; EC 2.7.12.2]
MAPK3 (117666745): mitogen-activated protein kinase 3 [K04371; EC 2.7.11.24]
MAPK1 (117676368): mitogen-activated protein kinase 1 [K04371; EC 2.7.11.24]
TCF7L1 (117677059): transcription factor 7-like 1 [K04490]
TCF7L2 (117678715): transcription factor 7-like 2 isoform X1 [K04491]
LEF1 (117679923): lymphoid enhancer-binding factor 1 isoform X1 [K04492]
EP300 (117655439): histone acetyltransferase p300 isoform X2 [K04498; EC 2.3.1.48]
CREBBP (117679430): CREB-binding protein isoform X1 [K04498; EC 2.3.1.48]
CAMK2A (117655220): calcium/calmodulin-dependent protein kinase type II subunit alpha isoform X3 [K04515; EC 2.7.11.17]
CAMK2G (117676103): calcium/calmodulin-dependent protein kinase type II subunit gamma isoform X1 [K04515; EC 2.7.11.17]
CAMK2B (117677048): calcium/calmodulin-dependent protein kinase type II subunit beta isoform X1 [K04515; EC 2.7.11.17]
CAMK2D (117679961): calcium/calmodulin-dependent protein kinase type II subunit delta isoform X1 [K04515; EC 2.7.11.17]
GNAO1 (117670323): guanine nucleotide-binding protein G(o) subunit alpha isoform X1 [K04534]
117657564: guanine nucleotide-binding protein G(i) subunit alpha-1 [K04630]
GNAI3 (117664049): guanine nucleotide-binding protein G(i) subunit alpha-3 [K04630]
GNAI2 (117679120): guanine nucleotide-binding protein G(i) subunit alpha-2 [K04630]
117661417: guanine nucleotide-binding protein G(q) subunit alpha [K04634]
KIT (117662143): mast/stem cell growth factor receptor Kit [K05091; EC 2.7.10.1]
POMC (117657098): proopiomelanocortin [K05228]
KITLG (117655951): KIT ligand [K05461]
PLCB2 (117665693): 1-phosphatidylinositol 4,5-bisphosphate phosphodiesterase beta-2 [K05858; EC 3.1.4.11]
PLCB3 (117672323): 1-phosphatidylinositol 4,5-bisphosphate phosphodiesterase beta-3 isoform X1 [K05858; EC 3.1.4.11]
PLCB1 (117674364): 1-phosphatidylinositol 4,5-bisphosphate phosphodiesterase beta-1 isoform X1 [K05858; EC 3.1.4.11]
PLCB4 (117674371): 1-phosphatidylinositol 4,5-bisphosphate phosphodiesterase beta-4 isoform X1 [K05858; EC 3.1.4.11]
132709243: 1-phosphatidylinositol 4,5-bisphosphate phosphodiesterase beta-3-like [K05858; EC 3.1.4.11]
CREB1 (117673970): cyclic AMP-responsive element-binding protein 1 isoform X1 [K05870]
117669116: GTPase HRas isoform X1 [K07827]
KRAS (117679853): GTPase KRas isoform X1 [K07827]
NRAS (117663788): GTPase NRas isoform X1 [K07828]
ADCY1 (117664957): adenylate cyclase type 1 isoform X1 [K08041; EC 4.6.1.1]
ADCY2 (117662380): adenylate cyclase type 2 isoform X1 [K08042; EC 4.6.1.1]
ADCY3 (117667701): adenylate cyclase type 3 isoform X1 [K08043; EC 4.6.1.1]
ADCY4 (117662171): adenylate cyclase type 4 isoform X1 [K08044; EC 4.6.1.1]
ADCY5 (117668834): adenylate cyclase type 5 [K08045; EC 4.6.1.1]
ADCY6 (117662735): adenylate cyclase type 6 [K08046; EC 4.6.1.1]
ADCY7 (117670935): adenylate cyclase type 7 isoform X1 [K08047; EC 4.6.1.1]
ADCY8 (117668453): adenylate cyclase type 8 isoform X1 [K08048; EC 4.6.1.1]
ADCY9 (117679454): adenylate cyclase type 9 [K08049; EC 4.6.1.1]
ASIP (117664371): agouti signaling protein [K08725]
CREB3L2 (117655721): cyclic AMP-responsive element-binding protein 3-like protein 2 [K09048]
CREB3L3 (117656237): cyclic AMP-responsive element-binding protein 3-like protein 3 [K09048]
CREB3L4 (117658156): cyclic AMP-responsive element-binding protein 3-like protein 4 [K09048]
CREB3L1 (117665511): cyclic AMP-responsive element-binding protein 3-like protein 1 isoform X1 [K09048]
CREB3 (117679717): cyclic AMP-responsive element-binding protein 3 isoform X1 [K09048]
MITF (117679007): microphthalmia-associated transcription factor isoform X1 [K09455]
EDN1 (117672489): endothelin-1 [K16366]
PRKCB (117667323): protein kinase C beta type isoform X1 [K19662; EC 2.7.11.13]
PRKCG (117666672): protein kinase C gamma type [K19663; EC 2.7.11.13]
